# Phenylalanine, tyrosine and tryptophan biosynthesis - Paraflavitalea soli
KEGG pathway pseg00400
Organism: Paraflavitalea soli (Prokaryotes > Bacteria > Bacteroidota > Paraflavitalea)
Projected from a reference pathway through KEGG orthologs, so not all of it need apply to this organism.
Class: Metabolism > Amino acid metabolism

## Tryptophan biosynthesis, chorismate => tryptophan (module M00023, complete in this genome)
Step 1: Chorismate => Anthranilate. Chorismate + Ammonia <=> Anthranilate + Pyruvate + H2O (R00985, EC 4.1.3.27). Catalysed by anthranilate synthase component I: D3H65_31985; anthranilate synthase component II: D3H65_31990. Alternatively: Chorismate + L-Glutamine <=> Anthranilate + Pyruvate + L-Glutamate (R00986, EC 4.1.3.27). Catalysed by anthranilate synthase component I: D3H65_31985; anthranilate synthase component II: D3H65_31990.
Step 2: Anthranilate <=> N-(5-Phospho-D-ribosyl)anthranilate. N-(5-Phospho-D-ribosyl)anthranilate + Diphosphate <=> Anthranilate + 5-Phospho-alpha-D-ribose 1-diphosphate (R01073, EC 2.4.2.18). Catalysed by anthranilate phosphoribosyltransferase: trpD (D3H65_31995).
Step 3: N-(5-Phospho-D-ribosyl)anthranilate <=> 1-(2-Carboxyphenylamino)-1-deoxy-D-ribulose 5-phosphate (R03509, EC 5.3.1.24). Catalysed by phosphoribosylanthranilate isomerase: D3H65_32005.
Step 4: 1-(2-Carboxyphenylamino)-1-deoxy-D-ribulose 5-phosphate <=> Indoleglycerol phosphate. 1-(2-Carboxyphenylamino)-1-deoxy-D-ribulose 5-phosphate <=> Indoleglycerol phosphate + CO2 + H2O (R03508, EC 4.1.1.48). Catalysed by indole-3-glycerol phosphate synthase: trpC (D3H65_32000).
Step 5: Indoleglycerol phosphate <=> L-Tryptophan. L-Serine + Indoleglycerol phosphate <=> L-Tryptophan + D-Glyceraldehyde 3-phosphate + H2O (R02722, EC 4.2.1.20). Catalysed by tryptophan synthase alpha chain: D3H65_32020; tryptophan synthase beta chain: trpB (D3H65_32015).

## Shikimate pathway, phosphoenolpyruvate + erythrose-4P => chorismate (module M00022, partly present)
Step 1: Phosphoenolpyruvate + D-Erythrose 4-phosphate => 2-Dehydro-3-deoxy-D-arabino-heptonate 7-phosphate. Reaction R01826. No gene is listed for this step.
Step 2: 2-Dehydro-3-deoxy-D-arabino-heptonate 7-phosphate => 3-Dehydroquinate. 2-Dehydro-3-deoxy-D-arabino-heptonate 7-phosphate <=> 3-Dehydroquinate + Orthophosphate (R03083, EC 4.2.3.4). Catalysed by 3-dehydroquinate synthase: aroB (D3H65_31025).
Step 3: 3-Dehydroquinate <=> 3-Dehydroshikimate. 3-Dehydroquinate <=> 3-Dehydroshikimate + H2O (R03084, EC 4.2.1.10). Catalysed by 3-dehydroquinate dehydratase II: aroQ (D3H65_31350).
Step 4: 3-Dehydroshikimate <=> Shikimate. Reaction R02413. No gene is listed for this step.
Step 5: Shikimate => Shikimate 3-phosphate. ATP + Shikimate <=> ADP + Shikimate 3-phosphate (R02412, EC 2.7.1.71). Catalysed by shikimate kinase: D3H65_30760; shikimate kinase / 3-dehydroquinate synthase: aroB.
Step 6: Shikimate 3-phosphate <=> 5-O-(1-Carboxyvinyl)-3-phosphoshikimate. Phosphoenolpyruvate + Shikimate 3-phosphate <=> Orthophosphate + 5-O-(1-Carboxyvinyl)-3-phosphoshikimate (R03460, EC 2.5.1.19). Catalysed by 3-phosphoshikimate 1-carboxyvinyltransferase: aroA (D3H65_31030).
Step 7: 5-O-(1-Carboxyvinyl)-3-phosphoshikimate => Chorismate. 5-O-(1-Carboxyvinyl)-3-phosphoshikimate <=> Chorismate + Orthophosphate (R01714, EC 4.2.3.5). Catalysed by chorismate synthase: D3H65_31035.

## Phenylalanine biosynthesis, chorismate => phenylpyruvate => phenylalanine (module M00024, partly present)
Step 1: Chorismate <=> Prephenate (R01715, EC 5.4.99.5). Catalysed by chorismate mutase: D3H65_31015.
Step 2: Prephenate => Phenylpyruvate. Prephenate <=> Phenylpyruvate + H2O + CO2 (R01373, EC 4.2.1.51). Catalysed by prephenate dehydratase: D3H65_30995.
Step 3: Phenylpyruvate <=> L-Phenylalanine. L-Phenylalanine + 2-Oxoglutarate <=> Phenylpyruvate + L-Glutamate (R00694, EC 2.6.1.1, 2.6.1.9). Catalysed by aspartate aminotransferase: D3H65_05190, D3H65_24475, D3H65_16620; histidinol-phosphate aminotransferase: hisC (D3H65_31950), D3H65_12460, D3H65_31165.

## Tyrosine biosynthesis, chorismate => HPP => tyrosine (module M00025, partly present)
Step 1: Chorismate <=> Prephenate. Reaction R01715 (D3H65_31015), as in step 1 of module M00024.
Step 2: Prephenate <=> 3-(4-Hydroxyphenyl)pyruvate. Prephenate + NAD+ <=> 3-(4-Hydroxyphenyl)pyruvate + CO2 + NADH + H+ (R01728, EC 1.3.1.12). Catalysed by prephenate dehydrogenase: D3H65_31005.
Step 3: 3-(4-Hydroxyphenyl)pyruvate <=> L-Tyrosine. L-Tyrosine + 2-Oxoglutarate <=> 3-(4-Hydroxyphenyl)pyruvate + L-Glutamate (R00734, EC 2.6.1.1, 2.6.1.9). Catalysed by aspartate aminotransferase: D3H65_05190, D3H65_24475, D3H65_16620; histidinol-phosphate aminotransferase: hisC, D3H65_12460, D3H65_31165.

## Further reactions
L-Arogenate => L-Phenylalanine. L-Arogenate <=> L-Phenylalanine + H2O + CO2 (R00691, EC 4.2.1.51). Catalysed by prephenate dehydratase: D3H65_30995.
Indoleglycerol phosphate <=> Indole. Indoleglycerol phosphate <=> Indole + D-Glyceraldehyde 3-phosphate (R02340, EC 4.2.1.20). Catalysed by tryptophan synthase alpha chain: D3H65_32020; tryptophan synthase beta chain: trpB.
Indole => L-Tryptophan. L-Serine + Indole <=> L-Tryptophan + H2O (R00674, EC 4.2.1.20). Catalysed by tryptophan synthase alpha chain: D3H65_32020; tryptophan synthase beta chain: trpB.

## Modules complete in this genome
Tryptophan biosynthesis, chorismate => tryptophan (M00023)
